Organism: Utricularia gibba
Source: MapMan bin assignment (PLAZA 5.0)

Genes assigned to this bin (1):
- unitig_699.g19576

MapMan bin: Cell cycle organisation > mitosis and meiosis > meiotic recombination > meiotic initiation > transcription factor (MMD1/DUET)
Identifier: 13.3.5.1.3
Parent bin: Cell cycle organisation > mitosis and meiosis > meiotic recombination > meiotic initiation
